Organism: Methanosarcina mazei Go1. Proteins placed by automatic annotation (unreviewed entries).

Sub-pathway: L-isoleucine from 2-oxobutanoate
Step 1 of 4: acetolactate synthase (EC 2.2.1.6). Genes: MM_0670 (Q8PZ24), MM_0669 (Q8PZ25)
  2 pyruvate + H(+) = (2S)-2-acetolactate + CO2 [RHEA:25249]
Step 4 of 4: branched-chain-amino-acid transaminase (EC 2.6.1.42). Genes: ilvE (MM_1045, Q8PY21)
  L-isoleucine + 2-oxoglutarate = (S)-3-methyl-2-oxopentanoate + L-glutamate [RHEA:24801]
  L-valine + 2-oxoglutarate = 3-methyl-2-oxobutanoate + L-glutamate [RHEA:24813]
  L-leucine + 2-oxoglutarate = 4-methyl-2-oxopentanoate + L-glutamate [RHEA:18321]

Pathway: L-isoleucine biosynthesis (amino-acid biosynthesis) in Methanosarcina mazei Go1.
